Organism: Mus musculus (translated from human by orthology)
Evidence: text mining, prediction, high-throughput screens or automatic expansion of pathway diagrams; not curated as such by hand

Text-mined or predicted regulation:
- Transcription factors without a cited paper, each regulates transcription of [this gene product]: Atf2, Nfatc1, Tbx21, Tcf7 [ReMap, DoRothEA confidence D]; Bcl11a, Nfkb1, Rad21, Sp1 [ENCODE-distal]; Cebpa, Ctcf, Ets1, Foxa1, Gata2, Stat1, Tfap2c [PAZAR, DoRothEA confidence D]; Mef2a, Mef2c [ENCODE-distal, ReMap, DoRothEA confidence D]; Runx3 [HOCOMOCO, ReMap, DoRothEA confidence C]

Target: Btla
Identifier: E9QNY6